L-tryptophan biosynthesis in Nitratidesulfovibrio vulgaris str. Hildenborough

Class: Amino-acid biosynthesis. Proteins placed by automatic annotation (unreviewed entries).

Sub-pathway: L-tryptophan from chorismate
Step 2 of 5: anthranilate phosphoribosyltransferase (EC 2.4.2.18). Genes: trpD (DVU_0467, Q72EV1)
  N-(5-phospho-beta-D-ribosyl)anthranilate + diphosphate = 5-phospho-alpha-D-ribose 1-diphosphate + anthranilate [RHEA:11768]
Step 3 of 5: phosphoribosylanthranilate isomerase (EC 5.3.1.24). Genes: trpF-2 (DVU_2492, Q728W0), trpF-1 (DVU_0469, Q72EU9)
  N-(5-phospho-beta-D-ribosyl)anthranilate = 1-(2-carboxyphenylamino)-1-deoxy-D-ribulose 5-phosphate [RHEA:21540]
Step 4 of 5: indole-3-glycerol-phosphate synthase (EC 4.1.1.48). Genes: trpC (DVU_0468, Q72EV0)
  1-(2-carboxyphenylamino)-1-deoxy-D-ribulose 5-phosphate + H(+) = (1S,2R)-1-C-(indol-3-yl)glycerol 3-phosphate + CO2 + H2O [RHEA:23476]
Step 5 of 5: tryptophan synthase (EC 4.2.1.20). Genes: trpB-2 (DVU_0470, Q72EU8), trpB-1 (DVU_0085, Q72FX8)
  (1S,2R)-1-C-(indol-3-yl)glycerol 3-phosphate + L-serine = D-glyceraldehyde 3-phosphate + L-tryptophan + H2O [RHEA:10532]
